L-valine biosynthesis in Bermanella marisrubri

Class: Amino-acid biosynthesis. Proteins placed by automatic annotation (unreviewed entries).

Sub-pathway: L-valine from pyruvate
Step 1 of 4: acetolactate synthase (EC 2.2.1.6). Genes: RED65_02804 (Q1MZZ8), RED65_02799 (Q1MZZ9)
  2 pyruvate + H(+) = (2S)-2-acetolactate + CO2 [RHEA:25249]
Step 2 of 4: ketol-acid reductoisomerase (NADP(+)) (EC 1.1.1.86); ketol-acid reductoisomerase [NAD(P)(+)] (EC 1.1.1.383). Genes: ilvC (RED65_12574, Q1N3G8)
  (2R)-2,3-dihydroxy-3-methylbutanoate + NADP(+) = (2S)-2-acetolactate + NADPH + H(+) [RHEA:22068]
  (2R,3R)-2,3-dihydroxy-3-methylpentanoate + NADP(+) = (S)-2-ethyl-2-hydroxy-3-oxobutanoate + NADPH + H(+) [RHEA:13493]
Step 3 of 4: dihydroxy-acid dehydratase (EC 4.2.1.9). Genes: ilvD (RED65_05937, Q1MZH8)
  (2R,3R)-2,3-dihydroxy-3-methylpentanoate = (S)-3-methyl-2-oxopentanoate + H2O [RHEA:27694]
  (2R)-2,3-dihydroxy-3-methylbutanoate = 3-methyl-2-oxobutanoate + H2O [RHEA:24809]
Step 4 of 4: branched-chain-amino-acid transaminase (EC 2.6.1.42). Genes: RED65_16531 (Q1N2E5)
  L-leucine + 2-oxoglutarate = 4-methyl-2-oxopentanoate + L-glutamate [RHEA:18321]
  L-valine + 2-oxoglutarate = 3-methyl-2-oxobutanoate + L-glutamate [RHEA:24813]
  L-isoleucine + 2-oxoglutarate = (S)-3-methyl-2-oxopentanoate + L-glutamate [RHEA:24801]
